Acetyl-CoA biosynthesis in Kluyvera genomosp. 3

Class: Metabolic intermediate biosynthesis. Proteins placed by automatic annotation (unreviewed entries).

Sub-pathway: acetyl-CoA from acetate
Step 1 of 2: acetate kinase (EC 2.7.2.1). Genes: ackA (GY169_07145, A0A6G9RJY4)
  acetate + ATP = acetyl phosphate + ADP [RHEA:11352]
Step 2 of 2: phosphate acetyltransferase (EC 2.3.1.8). Genes: pta (GY169_07140, A0A248KH76)
  acetyl-CoA + phosphate = acetyl phosphate + CoA [RHEA:19521]
